Type III secretion system in Polyangium aurulentum SDU3-1

Genome GCF_005144635.2 (Myxococcota); 3 of 37 orthologous groups present.

- MltE, Lytic murein transglycosylase or regulatory protein (may contain LysM/invasin domain), includes type III secretion system proteins IagB/IpgF/YsaH (COG0741): E8A73_RS04335 (WP_136920948.1, 755 aa), E8A73_RS12635 (WP_136925433.1, 634 aa), E8A73_RS26740 (WP_235880439.1, 222 aa), E8A73_RS30450 (WP_136918028.1, 585 aa), E8A73_RS35560 (WP_169507781.1, 893 aa), E8A73_RS48435 (WP_235880448.1, 836 aa)
- YopM, Type III secretion system effector YopM, contains leucine-rich repeats (COG4886): E8A73_RS09175 (WP_248913914.1, 271 aa), E8A73_RS09640 (WP_136923752.1, 499 aa), E8A73_RS22285 (WP_136919788.1, 266 aa)
- YscB, Type III secretion system pore protein YscB, YscB/CesT family (COG6020): E8A73_RS30260 (WP_136917997.1, 164 aa), E8A73_RS33215 (WP_235879683.1, 162 aa)
Not found in this genome: FlgN (COG3418), LcrH (COG6021), LcrQ (COG6030), SctA (COG6009), SctB (COG6010), SctD (COG6011), SctE (COG5613), SctF (COG6012), SctG (COG3126), SctI (COG6013), SctJ (COG4669), SctK (COG6014), SctL (COG1317), SctN (COG1157), SctO (COG6015), SctP (COG6016), SctQ (COG1886), SctR (COG4790), SctS (COG4794), SctT (COG4791), SctU (COG4792), SctV (COG4789), SctW (COG6017), SycN (COG6023), TyeA (COG6024), YlqH (COG2257), YopE (COG6025), YopH (COG5599), YopP (COG6026), YopR (COG6028), YopT (COG6029), YscE (COG6019), YscG (COG6018), YscX (COG6022)
